Organism: Cucumis sativus
Source: PlantRegMap
Method: promoter scan with the factor's binding motif, no further support

Genes with the motif in their promoter (661):
Cucsa.151730, Cucsa.341790, Cucsa.090610, Cucsa.286580, Cucsa.098310, Cucsa.271840, Cucsa.258520, Cucsa.141780, Cucsa.076960, Cucsa.205550, Cucsa.285090, Cucsa.142430, Cucsa.153000, Cucsa.391640, Cucsa.341110, Cucsa.307060, Cucsa.091130, Cucsa.321070, Cucsa.065980, Cucsa.161000, Cucsa.241370, Cucsa.281190, Cucsa.058470, Cucsa.309470, Cucsa.125550,
Cucsa.089330, Cucsa.100030, Cucsa.343210, Cucsa.225470, Cucsa.114820, Cucsa.198800, Cucsa.358620, Cucsa.031580, Cucsa.234050, Cucsa.148550, Cucsa.286020, Cucsa.241480, Cucsa.129260, Cucsa.311880, Cucsa.165390, Cucsa.167180, Cucsa.048660, Cucsa.392110, Cucsa.286460, Cucsa.397710, Cucsa.074180, Cucsa.141700, Cucsa.359470, Cucsa.087670, Cucsa.362930,
Cucsa.282930, Cucsa.073010, Cucsa.255770, Cucsa.388090, Cucsa.032920, Cucsa.282540, Cucsa.302750, Cucsa.277350, Cucsa.043680, Cucsa.310780, Cucsa.124310, Cucsa.388150, Cucsa.211600, Cucsa.136570, Cucsa.167410, Cucsa.116530, Cucsa.321300, Cucsa.257920, Cucsa.320310, Cucsa.101390, Cucsa.097090, Cucsa.349680, Cucsa.198140, Cucsa.273930, Cucsa.026480,
Cucsa.337130, Cucsa.271370, Cucsa.241730, Cucsa.088610, Cucsa.107870, Cucsa.313720, Cucsa.365460, Cucsa.017480, Cucsa.304020, Cucsa.087590, Cucsa.222220, Cucsa.291790, Cucsa.265840, Cucsa.167530, Cucsa.065410, Cucsa.199970, Cucsa.135790, Cucsa.012510, Cucsa.180050, Cucsa.180970, Cucsa.386820, Cucsa.256740, Cucsa.065960, Cucsa.343100, Cucsa.302650,
Cucsa.152140, Cucsa.116100, Cucsa.159350, Cucsa.231970, Cucsa.121190, Cucsa.252840, Cucsa.184870, Cucsa.151820, Cucsa.325760, Cucsa.197950, Cucsa.117410, Cucsa.349090, Cucsa.322620, Cucsa.333900, Cucsa.339510, Cucsa.045060, Cucsa.341800, Cucsa.121960, Cucsa.122410, Cucsa.067140, Cucsa.184660, Cucsa.074600, Cucsa.303590, Cucsa.072830, Cucsa.103410,
Cucsa.288630, Cucsa.154520, Cucsa.012840, Cucsa.285280, Cucsa.163090, Cucsa.076410, Cucsa.382210, Cucsa.101720, Cucsa.075410, Cucsa.303440, Cucsa.109740, Cucsa.044490, Cucsa.386690, Cucsa.192520, Cucsa.257080, Cucsa.176360, Cucsa.054040, Cucsa.304100, Cucsa.047570, Cucsa.178960, Cucsa.046620, Cucsa.066750, Cucsa.332350, Cucsa.255060, Cucsa.136300,
Cucsa.024520, Cucsa.089370, Cucsa.161890, Cucsa.337240, Cucsa.197730, Cucsa.144290, Cucsa.176430, Cucsa.359370, Cucsa.236990, Cucsa.048780, Cucsa.157140, Cucsa.304690, Cucsa.114930, Cucsa.042800, Cucsa.194320, Cucsa.084840, Cucsa.307500, Cucsa.136110, Cucsa.094100, Cucsa.198890, Cucsa.254190, Cucsa.355940, Cucsa.198030, Cucsa.067620, Cucsa.364350,
Cucsa.175260, Cucsa.291780, Cucsa.310410, Cucsa.079010, Cucsa.345870, Cucsa.124220, Cucsa.204430, Cucsa.283770, Cucsa.264040, Cucsa.302240, Cucsa.107130, Cucsa.149870, Cucsa.319860, Cucsa.330590, Cucsa.205290, Cucsa.132230, Cucsa.139420, Cucsa.271220, Cucsa.256310, Cucsa.130770, Cucsa.394070, Cucsa.044790, Cucsa.159760, Cucsa.106030, Cucsa.392530,
Cucsa.114320, Cucsa.138450, Cucsa.119920, Cucsa.031210, Cucsa.192630, Cucsa.312300, Cucsa.316190, Cucsa.193020, Cucsa.312950, Cucsa.066580, Cucsa.132600, Cucsa.090050, Cucsa.001330, Cucsa.129370, Cucsa.299640, Cucsa.116720, Cucsa.136540, Cucsa.040350, Cucsa.365780, Cucsa.284710, Cucsa.185130, Cucsa.219540, Cucsa.320160, Cucsa.124770, Cucsa.370380,
Cucsa.320800, Cucsa.207320, Cucsa.392450, Cucsa.302320, Cucsa.075930, Cucsa.232510, Cucsa.163610, Cucsa.075960, Cucsa.165220, Cucsa.185740, Cucsa.065540, Cucsa.272310, Cucsa.358560, Cucsa.274800, Cucsa.302690, Cucsa.093900, Cucsa.018350, Cucsa.212660, Cucsa.137060, Cucsa.058010, Cucsa.098090, Cucsa.076160, Cucsa.374670, Cucsa.086070, Cucsa.124420,
Cucsa.155260, Cucsa.252950, Cucsa.099600, Cucsa.247750, Cucsa.364200, Cucsa.339440, Cucsa.234080, Cucsa.109090, Cucsa.058250, Cucsa.069290, Cucsa.175550, Cucsa.215730, Cucsa.135650, Cucsa.167170, Cucsa.307470, Cucsa.096810, Cucsa.251510, Cucsa.066430, Cucsa.165100, Cucsa.065840, Cucsa.222620, Cucsa.146610, Cucsa.303300, Cucsa.043940, Cucsa.175570,
Cucsa.316390, Cucsa.303040, Cucsa.138840, Cucsa.122900, Cucsa.311740, Cucsa.364480, Cucsa.005460, Cucsa.165380, Cucsa.306670, Cucsa.282050, Cucsa.336980, Cucsa.237740, Cucsa.083740, Cucsa.213750, Cucsa.362840, Cucsa.383290, Cucsa.146720, Cucsa.042770, Cucsa.321010, Cucsa.313820, Cucsa.043990, Cucsa.029540, Cucsa.032140, Cucsa.120240, Cucsa.350620,
Cucsa.321040, Cucsa.043880, Cucsa.042680, Cucsa.176770, Cucsa.240470, Cucsa.392430, Cucsa.084470, Cucsa.220020, Cucsa.205230, Cucsa.018340, Cucsa.151980, Cucsa.303760, Cucsa.135250, Cucsa.313090, Cucsa.312850, Cucsa.233160, Cucsa.037180, Cucsa.161860, Cucsa.273540, Cucsa.360230, Cucsa.386750, Cucsa.095110, Cucsa.099890, Cucsa.075920, Cucsa.242470,
Cucsa.213590, Cucsa.181440, Cucsa.283810, Cucsa.101100, Cucsa.135570, Cucsa.322000, Cucsa.213720, Cucsa.175910, Cucsa.179990, Cucsa.086900, Cucsa.165740, Cucsa.258140, Cucsa.219030, Cucsa.253100, Cucsa.081270, Cucsa.112930, Cucsa.047630, Cucsa.074460, Cucsa.005370, Cucsa.152070, Cucsa.047800, Cucsa.310290, Cucsa.016480, Cucsa.325950, Cucsa.250560,
Cucsa.126580, Cucsa.137440, Cucsa.239250, Cucsa.339060, Cucsa.232140, Cucsa.310730, Cucsa.004650, Cucsa.095430, Cucsa.184850, Cucsa.096790, Cucsa.174130, Cucsa.308000, Cucsa.257810, Cucsa.148180, Cucsa.348660, Cucsa.094140, Cucsa.360750, Cucsa.241720, Cucsa.202020, Cucsa.307070, Cucsa.205100, Cucsa.155940, Cucsa.133480, Cucsa.221380, Cucsa.090700,
Cucsa.342520, Cucsa.307450, Cucsa.167370, Cucsa.307370, Cucsa.176110, Cucsa.128530, Cucsa.224470, Cucsa.339550.1, Cucsa.201480, Cucsa.357360, Cucsa.367050, Cucsa.099690, Cucsa.058860, Cucsa.234150, Cucsa.249990, Cucsa.236590, Cucsa.112120, Cucsa.283900, Cucsa.241960, Cucsa.044010, Cucsa.102120, Cucsa.160930, Cucsa.130450, Cucsa.303410, Cucsa.327750,
Cucsa.104120, Cucsa.155300, Cucsa.033170, Cucsa.180690, Cucsa.169840, Cucsa.284820, Cucsa.341770, Cucsa.257960, Cucsa.072880, Cucsa.366820, Cucsa.237670, Cucsa.129570, Cucsa.147760, Cucsa.327950, Cucsa.338620, Cucsa.161400, Cucsa.257420, Cucsa.079020, Cucsa.065700, Cucsa.263460, Cucsa.084200, Cucsa.312910, Cucsa.251320, Cucsa.083150, Cucsa.107210,
Cucsa.166900, Cucsa.275490, Cucsa.336220, Cucsa.094060, Cucsa.101930, Cucsa.086910, Cucsa.132690, Cucsa.098690, Cucsa.119350, Cucsa.241740, Cucsa.220060, Cucsa.157130, Cucsa.011070, Cucsa.161500, Cucsa.046610, Cucsa.075850, Cucsa.386720, Cucsa.232190, Cucsa.096850, Cucsa.166960, Cucsa.074390, Cucsa.337110, Cucsa.217330, Cucsa.002310, Cucsa.151230,
Cucsa.320650, Cucsa.109200, Cucsa.151940, Cucsa.042710, Cucsa.133340, Cucsa.248440, Cucsa.239740, Cucsa.103670, Cucsa.360360, Cucsa.054170, Cucsa.312740, Cucsa.175790, Cucsa.127040, Cucsa.245820, Cucsa.254150, Cucsa.122850, Cucsa.117290, Cucsa.113080, Cucsa.245470, Cucsa.348650, Cucsa.079400, Cucsa.196970, Cucsa.280310, Cucsa.232160, Cucsa.127490,
Cucsa.166980, Cucsa.087450, Cucsa.148750, Cucsa.353940, Cucsa.285190, Cucsa.002650, Cucsa.135390, Cucsa.310560, Cucsa.167390, Cucsa.360350, Cucsa.069380, Cucsa.116980, Cucsa.308500, Cucsa.090880, Cucsa.124960, Cucsa.257280, Cucsa.233600, Cucsa.299790, Cucsa.306910, Cucsa.319640, Cucsa.104170, Cucsa.043770, Cucsa.175810, Cucsa.244570, Cucsa.218180,
Cucsa.050800, Cucsa.240510, Cucsa.271290, Cucsa.254910, Cucsa.130110, Cucsa.144650, Cucsa.255560, Cucsa.304190, Cucsa.056000, Cucsa.130470, Cucsa.341780, Cucsa.249950, Cucsa.374230, Cucsa.044820, Cucsa.313370, Cucsa.213810, Cucsa.377830, Cucsa.018330, Cucsa.076990, Cucsa.101410, Cucsa.048050, Cucsa.285620, Cucsa.183450, Cucsa.163150, Cucsa.043590,
Cucsa.310610, Cucsa.385310, Cucsa.219150, Cucsa.044090, Cucsa.357550, Cucsa.213120, Cucsa.124020, Cucsa.386000, Cucsa.279000, Cucsa.026630, Cucsa.179440, Cucsa.340230, Cucsa.251730, Cucsa.331950, Cucsa.257180, Cucsa.088370, Cucsa.252480, Cucsa.147580, Cucsa.307780, Cucsa.124120, Cucsa.058810, Cucsa.106830, Cucsa.212740, Cucsa.087640, Cucsa.119040,
Cucsa.146620, Cucsa.130280, Cucsa.009320, Cucsa.101730, Cucsa.197940, Cucsa.239580, Cucsa.002570, Cucsa.196560, Cucsa.322790, Cucsa.339990, Cucsa.359120, Cucsa.198520, Cucsa.014060, Cucsa.196700, Cucsa.397290, Cucsa.255680, Cucsa.281050, Cucsa.067040, Cucsa.353750, Cucsa.213110, Cucsa.163790, Cucsa.007810, Cucsa.219140, Cucsa.124650, Cucsa.349050,
Cucsa.253690, Cucsa.152900, Cucsa.260930, Cucsa.239470, Cucsa.212650, Cucsa.163660, Cucsa.148760, Cucsa.277340, Cucsa.130630, Cucsa.348560, Cucsa.115190, Cucsa.119910, Cucsa.136700, Cucsa.259130, Cucsa.150010, Cucsa.049960, Cucsa.112810, Cucsa.336000, Cucsa.271280, Cucsa.116130, Cucsa.356290, Cucsa.381750, Cucsa.126230, Cucsa.271480, Cucsa.149450,
Cucsa.098070, Cucsa.300300, Cucsa.334870, Cucsa.093810, Cucsa.339970, Cucsa.241540, Cucsa.224260, Cucsa.147920, Cucsa.265870, Cucsa.179980, Cucsa.247770, Cucsa.160020, Cucsa.383610, Cucsa.205540, Cucsa.201430, Cucsa.124550, Cucsa.258890, Cucsa.159380, Cucsa.094070, Cucsa.221820, Cucsa.272050, Cucsa.308470, Cucsa.146730, Cucsa.043820, Cucsa.045960,
Cucsa.200240, Cucsa.259860, Cucsa.132480, Cucsa.143770, Cucsa.102960, Cucsa.053340, Cucsa.303990, Cucsa.172420, Cucsa.157370, Cucsa.046690, Cucsa.118360, Cucsa.174610, Cucsa.239790, Cucsa.320540, Cucsa.242590, Cucsa.339810, Cucsa.321250, Cucsa.365440, Cucsa.338770, Cucsa.116990, Cucsa.176180, Cucsa.103190, Cucsa.322530, Cucsa.209370, Cucsa.340030,
Cucsa.327880, Cucsa.111910, Cucsa.397780, Cucsa.065660, Cucsa.111790, Cucsa.312920, Cucsa.094370, Cucsa.318760, Cucsa.083710, Cucsa.004680, Cucsa.232900

Regulon: Cucsa.118330 targets
